# Cell cycle organisation > organelle division > mitochondrion and peroxisome division > PEX11-repression factor (FHA3)

Organism: Phyllostachys edulis
Source: MapMan bin assignment (PLAZA 5.0)

Genes assigned to this bin (1):
- PH02Gene26736

Identifier: 13.6.2.6
Parent bin: Cell cycle organisation > organelle division > mitochondrion and peroxisome division
